AGORA2 Staphylococcus xylosus ERR2221122: Transport, extracellular (part 2 of 2)
Organism: Staphylococcus xylosus ERR2221122
165 reactions and 134 genes.

79. Glycyl-L-methionine transport via ABC system (GLYMETabc)
   ATP [cytosol] + Glycyl-L-methionine [extracellular space] + H2O [cytosol] => ADP [cytosol] + Glycyl-L-methionine [cytosol] + H+ [cytosol] + phosphate [cytosol]
   Genes: ERR2221122.contigs.RAST.CDS.137 or ERR2221122.contigs.RAST.CDS.139 or ERR2221122.contigs.RAST.CDS.138 or ERR2221122.contigs.RAST.CDS.946 or (ERR2221122.contigs.RAST.CDS.1605 or ERR2221122.contigs.RAST.CDS.136)
   MetaNetX MNXR66730

80. Glycyl-L-phenylalanine transport via ABC system (GLYPHEabc)
   ATP [cytosol] + Glycylphenylalanine [extracellular space] + H2O [cytosol] => ADP [cytosol] + Glycylphenylalanine [cytosol] + H+ [cytosol] + phosphate [cytosol]
   Genes: ERR2221122.contigs.RAST.CDS.137 or ERR2221122.contigs.RAST.CDS.139 or ERR2221122.contigs.RAST.CDS.138 or ERR2221122.contigs.RAST.CDS.946 or (ERR2221122.contigs.RAST.CDS.136 or ERR2221122.contigs.RAST.CDS.1605)
   MetaNetX MNXR29610

81. Glycyl-L-proline transport via ABC system (GLYPROabc)
   ATP [cytosol] + Glycylproline [extracellular space] + H2O [cytosol] => ADP [cytosol] + Glycylproline [cytosol] + H+ [cytosol] + phosphate [cytosol]
   Genes: ERR2221122.contigs.RAST.CDS.137 or ERR2221122.contigs.RAST.CDS.139 or ERR2221122.contigs.RAST.CDS.138 or ERR2221122.contigs.RAST.CDS.946 or (ERR2221122.contigs.RAST.CDS.1605 or ERR2221122.contigs.RAST.CDS.136)
   MetaNetX MNXR27780

82. Glycyl-L-tyrosine transport via ABC system (GLYTYRabc)
   ATP [cytosol] + Glycyl-L-tyrosine [extracellular space] + H2O [cytosol] => ADP [cytosol] + Glycyl-L-tyrosine [cytosol] + H+ [cytosol] + phosphate [cytosol]
   Genes: ERR2221122.contigs.RAST.CDS.137 or ERR2221122.contigs.RAST.CDS.139 or ERR2221122.contigs.RAST.CDS.138 or ERR2221122.contigs.RAST.CDS.946 or (ERR2221122.contigs.RAST.CDS.136 or ERR2221122.contigs.RAST.CDS.1605)
   MetaNetX MNXR29611

83. Glycine Reversible Transport via Proton Symport (GLYt2r)
   Glycine [extracellular space] + H+ [extracellular space] <=> Glycine [cytosol] + H+ [cytosol]
   Genes: ERR2221122.contigs.RAST.CDS.1586 or ERR2221122.contigs.RAST.CDS.2027 or ERR2221122.contigs.RAST.CDS.1050
   MetaNetX MNXR100368

84. guanine transport in via proton symport (GUAt2)
   Guanine [extracellular space] + H+ [extracellular space] => Guanine [cytosol] + H+ [cytosol]

85. H2O Transport via Diffusion (H2Ot)
   H2O [extracellular space] <=> H2O [cytosol]
   MetaNetX MNXR98641

86. Heme transport via ABC system (HEMEti), EC 3.6.3.41
   ATP [cytosol] + H2O [cytosol] + Protoheme [extracellular space] => ADP [cytosol] + H+ [cytosol] + Protoheme [cytosol] + phosphate [cytosol]
   Genes: ERR2221122.contigs.RAST.CDS.1416 and ERR2221122.contigs.RAST.CDS.1417 and ERR2221122.contigs.RAST.CDS.1418
   MetaNetX MNXR76153

87. Mercury (Hg+2) ABC transporter (HG2abc)
   ATP [cytosol] + H2O [cytosol] + Hg2+ [cytosol] => ADP [cytosol] + H+ [cytosol] + Hg2+ [extracellular space] + phosphate [cytosol]
   Genes: ERR2221122.contigs.RAST.CDS.872
   MetaNetX MNXR2956

88. L-isoleucine reversible transport via proton symport (ILEt2r)
   H+ [extracellular space] + L-isoleucine [extracellular space] <=> H+ [cytosol] + L-isoleucine [cytosol]
   Genes: ERR2221122.contigs.RAST.CDS.2307 or ERR2221122.contigs.RAST.CDS.298
   MetaNetX MNXR3095

89. Transport of Inositol via Proton Symport (INSTt2r), EC 2.6.1.42
   H+ [extracellular space] + myo-inositol [extracellular space] <=> H+ [cytosol] + myo-inositol [cytosol]
   Genes: ERR2221122.contigs.RAST.CDS.2139
   MetaNetX MNXR3112

90. Inosine Transport in via Proton Symport, Reversible (INSt2)
   H+ [extracellular space] + Inosine [extracellular space] <=> H+ [cytosol] + Inosine [cytosol]
   Genes: ERR2221122.contigs.RAST.CDS.973
   MetaNetX MNXR100850

91. L-leucine reversible transport via proton symport (LEUt2r)
   H+ [extracellular space] + L-leucine [extracellular space] <=> H+ [cytosol] + L-leucine [cytosol]
   Genes: ERR2221122.contigs.RAST.CDS.2307 or ERR2221122.contigs.RAST.CDS.298
   MetaNetX MNXR3223

92. L-Lactate Reversible Transport via Proton Symport (L_LACt2r)
   H+ [extracellular space] + L-lactate [extracellular space] <=> H+ [cytosol] + L-lactate [cytosol]
   Genes: ERR2221122.contigs.RAST.CDS.2134 or ERR2221122.contigs.RAST.CDS.1649
   MetaNetX MNXR101277

93. na1[c]/malate symporter (MALNAt)
   L-malate [extracellular space] + Sodium [extracellular space] <=> L-malate [cytosol] + Sodium [cytosol]
   Genes: ERR2221122.contigs.RAST.CDS.781
   MetaNetX MNXR27594

94. L-malate reversible transport via proton symport (MALt2r)
   H+ [extracellular space] + L-malate [extracellular space] <=> H+ [cytosol] + L-malate [cytosol]
   Genes: ERR2221122.contigs.RAST.CDS.781
   MetaNetX MNXR3409

95. maltose transport via ABC system (MALTabc), EC 3.6.3.19
   ATP [cytosol] + H2O [cytosol] + Maltose [extracellular space] => ADP [cytosol] + H+ [cytosol] + Maltose [cytosol] + phosphate [cytosol]
   MetaNetX MNXR3403

96. maltose transport via PEP:Pyr PTS (MALTpts)
   Maltose [extracellular space] + Phosphoenolpyruvate [cytosol] => Maltose 6-phosphate [cytosol] + Pyruvate [cytosol]
   Genes: unknown gene and (ERR2221122.contigs.RAST.CDS.1113 or ERR2221122.contigs.RAST.CDS.1646) and (ERR2221122.contigs.RAST.CDS.1113 or ERR2221122.contigs.RAST.CDS.1646) and ERR2221122.contigs.RAST.CDS.2643
   MetaNetX MNXR3404

97. mannotriose transport via ABC transporter (MANTRabc)
   ATP [cytosol] + H2O [cytosol] + mannotriose (beta-1,4) [extracellular space] => ADP [cytosol] + H+ [cytosol] + mannotriose (beta-1,4) [cytosol] + phosphate [cytosol]

98. mannose transport via ABC transporter (MANabc)
   ATP [cytosol] + H2O [cytosol] + D-Mannose [extracellular space] => ADP [cytosol] + H+ [cytosol] + D-Mannose [cytosol] + phosphate [cytosol]

99. D-mannose transport via PEP:Pyr PTS (MANpts)
   D-Mannose [extracellular space] + Phosphoenolpyruvate [cytosol] => D-Mannose 6-phosphate [cytosol] + Pyruvate [cytosol]
   Genes: ERR2221122.contigs.RAST.CDS.1625 and ERR2221122.contigs.RAST.CDS.2643 and ERR2221122.contigs.RAST.CDS.1625 and unknown gene and ERR2221122.contigs.RAST.CDS.1625
   MetaNetX MNXR3429

100. Melibiose transport in via symport, reversible (MELIBt2r)
   H+ [extracellular space] + Melibiose [extracellular space] <=> H+ [cytosol] + Melibiose [cytosol]
   Genes: ERR2221122.contigs.RAST.CDS.959 or ERR2221122.contigs.RAST.CDS.1229
   MetaNetX MNXR3479

101. L-methionyl-L-alanine transport via ABC system (METALAabc)
   ATP [cytosol] + H2O [cytosol] + L-methionyl-L-alanine [extracellular space] => ADP [cytosol] + H+ [cytosol] + L-methionyl-L-alanine [cytosol] + phosphate [cytosol]
   Genes: ERR2221122.contigs.RAST.CDS.137 or ERR2221122.contigs.RAST.CDS.139 or ERR2221122.contigs.RAST.CDS.138 or ERR2221122.contigs.RAST.CDS.946 or (ERR2221122.contigs.RAST.CDS.1605 or ERR2221122.contigs.RAST.CDS.136)
   MetaNetX MNXR79907

102. D-methionine transport via ABC system (METDabc)
   ATP [cytosol] + H2O [cytosol] + D-Methionine [extracellular space] => ADP [cytosol] + H+ [cytosol] + D-Methionine [cytosol] + phosphate [cytosol]
   Genes: (ERR2221122.contigs.RAST.CDS.1869 or ERR2221122.contigs.RAST.CDS.1630) and ERR2221122.contigs.RAST.CDS.1868 and unknown gene
   MetaNetX MNXR3489

103. L-methionine S-oxide transport via ABC system (METSOX1abc)
   ATP [cytosol] + H2O [cytosol] + L-Methionine Sulfoxide [extracellular space] => ADP [cytosol] + H+ [cytosol] + L-Methionine Sulfoxide [cytosol] + phosphate [cytosol]
   Genes: unknown gene and ERR2221122.contigs.RAST.CDS.1868 and (ERR2221122.contigs.RAST.CDS.1630 or ERR2221122.contigs.RAST.CDS.1869)
   MetaNetX MNXR3496

104. L-methionine R-oxide transport via ABC system (METSOX2abc)
   ATP [cytosol] + H2O [cytosol] + L-methionine-R-sulfoxide [extracellular space] => ADP [cytosol] + H+ [cytosol] + L-methionine-R-sulfoxide [cytosol] + phosphate [cytosol]
   Genes: ERR2221122.contigs.RAST.CDS.1868 and (ERR2221122.contigs.RAST.CDS.1869 or ERR2221122.contigs.RAST.CDS.1630) and unknown gene
   MetaNetX MNXR27805

105. L-methionine transport via ABC system (METabc)
   ATP [cytosol] + H2O [cytosol] + L-methionine [extracellular space] => ADP [cytosol] + H+ [cytosol] + L-methionine [cytosol] + phosphate [cytosol]
   Genes: (ERR2221122.contigs.RAST.CDS.1869 or ERR2221122.contigs.RAST.CDS.1630) and ERR2221122.contigs.RAST.CDS.1868 and unknown gene
   MetaNetX MNXR3503

106. Menaquinone Secretion/ Uptake (Menaquinone 8) (MK8t)
   Menaquinone 8 [cytosol] <=> Menaquinone 8 [extracellular space]

107. mannitol transport via PEP:Pyr PTS (MNLpts)
   D-Mannitol [extracellular space] + Phosphoenolpyruvate [cytosol] => D-Mannitol 1-phosphate [cytosol] + Pyruvate [cytosol]
   Genes: ERR2221122.contigs.RAST.CDS.359 and ERR2221122.contigs.RAST.CDS.2643 and ERR2221122.contigs.RAST.CDS.361 and ERR2221122.contigs.RAST.CDS.361 and unknown gene
   MetaNetX MNXR38088

108. manganese transport via ABC system (MNabc), EC 3.6.3.35
   ATP [cytosol] + H2O [cytosol] + Mn2+ [extracellular space] => ADP [cytosol] + H+ [cytosol] + Mn2+ [cytosol] + phosphate [cytosol]
   Genes: (ERR2221122.contigs.RAST.CDS.1152 or ERR2221122.contigs.RAST.CDS.1296) and (ERR2221122.contigs.RAST.CDS.1151 or ERR2221122.contigs.RAST.CDS.1295) and (ERR2221122.contigs.RAST.CDS.1297 or ERR2221122.contigs.RAST.CDS.1153) and unknown gene
   MetaNetX MNXR19986

109. manganese transport in via proton symport (MNt2)
   H+ [extracellular space] + Mn2+ [extracellular space] => H+ [cytosol] + Mn2+ [cytosol]
   Genes: ERR2221122.contigs.RAST.CDS.2622 or ERR2221122.contigs.RAST.CDS.1042
   MetaNetX MNXR69476

110. Menaquinone 7 secretion (MQN7te)
   Menaquinone 7 [cytosol] => Menaquinone 7 [extracellular space]

111. Nicotinic acid transport by proton symport reversible (NACt2r)
   H+ [cytosol] + Nicotinate [cytosol] <=> H+ [extracellular space] + Nicotinate [extracellular space]

112. sodium transport out via proton antiport (NAt3)
   H+ [extracellular space] + Sodium [cytosol] => H+ [cytosol] + Sodium [extracellular space]
   Genes: ERR2221122.contigs.RAST.CDS.779 or (ERR2221122.contigs.RAST.CDS.1150 or ERR2221122.contigs.RAST.CDS.122 or ERR2221122.contigs.RAST.CDS.2203) or ((ERR2221122.contigs.RAST.CDS.1514 or ERR2221122.contigs.RAST.CDS.841) and (ERR2221122.contigs.RAST.CDS.2203 or ERR2221122.contigs.RAST.CDS.122 or ERR2221122.contigs.RAST.CDS.1150))

113. Transport of Ammonium ion (NH4tb), EC 3.2.1.18
   Ammonium [extracellular space] <=> Ammonium [cytosol]
   MetaNetX MNXR82602

114. nitrite transport in via proton symport, reversible (NO2t2r)
   H+ [extracellular space] + Nitrite [extracellular space] <=> H+ [cytosol] + Nitrite [cytosol]
   Genes: (ERR2221122.contigs.RAST.CDS.1536 or ERR2221122.contigs.RAST.CDS.2179) or ERR2221122.contigs.RAST.CDS.2164
   MetaNetX MNXR101984

115. nitrate transport in via proton symport (NO3t2)
   H+ [extracellular space] + Nitrate [extracellular space] => H+ [cytosol] + Nitrate [cytosol]
   Genes: ERR2221122.contigs.RAST.CDS.2164
   MetaNetX MNXR3846

116. O2 transport in via diffusion (O2t5i)
   O2 [extracellular space] => O2 [cytosol]

117. Octadecanoate transport via proton symport (OCDCAt2)
   H+ [extracellular space] + octadecanoate (n-C18:0) [extracellular space] => H+ [cytosol] + octadecanoate (n-C18:0) [cytosol]
   MetaNetX MNXR3943

118. Oxalate secretion by diffusion (OXAte)
   oxalate(2-) [cytosol] => oxalate(2-) [extracellular space]

119. Lead (Pb+2) ABC transporter (PBt)
   ATP [cytosol] + H2O [cytosol] + Lead [cytosol] => ADP [cytosol] + H+ [cytosol] + Lead [extracellular space] + phosphate [cytosol]
   Genes: ERR2221122.contigs.RAST.CDS.872
   MetaNetX MNXR94339

120. phosphate transport via ABC system (PIabc), EC 3.6.3.27
   ATP [cytosol] + H2O [cytosol] + phosphate [extracellular space] => ADP [cytosol] + H+ [cytosol] + 2 phosphate [cytosol]
   Genes: ERR2221122.contigs.RAST.CDS.2326 and ERR2221122.contigs.RAST.CDS.2327 and ERR2221122.contigs.RAST.CDS.2328 and ERR2221122.contigs.RAST.CDS.2325
   MetaNetX MNXR4293

121. PIt6b irreversible (PIt6bi)
   H+ [extracellular space] + phosphate [extracellular space] => H+ [cytosol] + phosphate [cytosol]
   Genes: ERR2221122.contigs.RAST.CDS.1181

122. PIt7ir
   3 Sodium [extracellular space] + phosphate [extracellular space] => 3 Sodium [cytosol] + phosphate [cytosol]
   Genes: ERR2221122.contigs.RAST.CDS.2152

123. Diphosphate export via proton symport (PPIt2e)
   H+ [cytosol] + Diphosphate [cytosol] => H+ [extracellular space] + Diphosphate [extracellular space]
   Genes: ERR2221122.contigs.RAST.CDS.1181
   MetaNetX MNXR29077

124. Transport of Proline via Pat4 (PROPAT4te)
   L-proline [extracellular space] <=> L-proline [cytosol]
   Genes: ERR2221122.contigs.RAST.CDS.1667 or ERR2221122.contigs.RAST.CDS.1096
   MetaNetX MNXR4457

125. L-proline transport via ABC system (PROabc)
   ATP [cytosol] + H2O [cytosol] + L-proline [extracellular space] => ADP [cytosol] + H+ [cytosol] + phosphate [cytosol] + L-proline [cytosol]
   Genes: ERR2221122.contigs.RAST.CDS.1756
   MetaNetX MNXR4453

126. L proline transport in via proton symport (PROt2)
   H+ [extracellular space] + L-proline [extracellular space] => H+ [cytosol] + L-proline [cytosol]
   Genes: ERR2221122.contigs.RAST.CDS.1667 or ERR2221122.contigs.RAST.CDS.1096

127. Na+/Proline-L Symporter (PROt4)
   Sodium [extracellular space] + L-proline [extracellular space] => Sodium [cytosol] + L-proline [cytosol]
   Genes: ERR2221122.contigs.RAST.CDS.564 or ERR2221122.contigs.RAST.CDS.777
   MetaNetX MNXR103197

128. Putrescine-ABC transport (PTRCabc), EC 3.6.3.31
   ATP [cytosol] + H2O [cytosol] + Putrescine [extracellular space] => ADP [cytosol] + H+ [cytosol] + phosphate [cytosol] + Putrescine [cytosol]
   Genes: ERR2221122.contigs.RAST.CDS.2627 and ERR2221122.contigs.RAST.CDS.2624 and unknown gene and ERR2221122.contigs.RAST.CDS.2626 and unknown genes and ERR2221122.contigs.RAST.CDS.2625
   MetaNetX MNXR29076

129. riboflavin transport in via proton symport reversible (RIBFLVt2r)
   H+ [extracellular space] + Riboflavin [extracellular space] <=> H+ [cytosol] + Riboflavin [cytosol]
   Genes: ERR2221122.contigs.RAST.CDS.2228
   MetaNetX MNXR4624

130. salicin transport via PEP:Pyr PTS (SALCpts)
   Phosphoenolpyruvate [cytosol] + Salicin [extracellular space] => Pyruvate [cytosol] + Salicin 6-phosphate [cytosol]
   Genes: ERR2221122.contigs.RAST.CDS.2643 and ERR2221122.contigs.RAST.CDS.2181 and unknown gene and ERR2221122.contigs.RAST.CDS.2181 and ERR2221122.contigs.RAST.CDS.2181
   MetaNetX MNXR55898

131. D sorbitol transport via PEPPyr PTS (SBTpts)
   Phosphoenolpyruvate [cytosol] + D-glucitol [extracellular space] => Pyruvate [cytosol] + D-Sorbitol 6-phosphate [cytosol]
   Genes: unknown genes and ERR2221122.contigs.RAST.CDS.2643
   MetaNetX MNXR4785

132. L-serine reversible transport via proton symport (SERt2r)
   H+ [extracellular space] + L-serine [extracellular space] <=> H+ [cytosol] + L-serine [cytosol]
   Genes: ERR2221122.contigs.RAST.CDS.2027 or ERR2221122.contigs.RAST.CDS.1586 or ERR2221122.contigs.RAST.CDS.1050
   MetaNetX MNXR104352

133. Siroheme transport via ABC system (SHEMEabc)
   ATP [cytosol] + H2O [cytosol] + Siroheme [extracellular space] => ADP [cytosol] + H+ [cytosol] + phosphate [cytosol] + Siroheme [cytosol]

134. sulfate transport in via proton symport (SO4t2)
   H+ [extracellular space] + sulfate [extracellular space] <=> H+ [cytosol] + sulfate [cytosol]
   Genes: ERR2221122.contigs.RAST.CDS.1550 or ERR2221122.contigs.RAST.CDS.871
   MetaNetX MNXR4870

135. spermidine transport via ABC system (SPMDabc), EC 3.6.3.31
   ATP [cytosol] + H2O [cytosol] + Spermidine [extracellular space] => ADP [cytosol] + H+ [cytosol] + phosphate [cytosol] + Spermidine [cytosol]
   Genes: ERR2221122.contigs.RAST.CDS.2625 and unknown genes and ERR2221122.contigs.RAST.CDS.2626 and unknown gene and ERR2221122.contigs.RAST.CDS.2624 and ERR2221122.contigs.RAST.CDS.2627
   MetaNetX MNXR29075

136. succinate transport via proton symport (SUCCt2r)
   H+ [extracellular space] + Succinate [extracellular space] <=> H+ [cytosol] + Succinate [cytosol]
   MetaNetX MNXR4949

137. sucrose transport via PEP:Pyr PTS (SUCpts), EC 2.7.1.69
   Phosphoenolpyruvate [cytosol] + Sucrose [extracellular space] => Pyruvate [cytosol] + Sucrose 6-phosphate [cytosol]
   Genes: ERR2221122.contigs.RAST.CDS.2156 and ERR2221122.contigs.RAST.CDS.2643 and unknown gene and ERR2221122.contigs.RAST.CDS.2156
   MetaNetX MNXR4963

138. Thymidine Transport in via Proton Symport Reversible (THMDt2r)
   H+ [extracellular space] + Thymidine [extracellular space] <=> H+ [cytosol] + Thymidine [cytosol]
   Genes: ERR2221122.contigs.RAST.CDS.973
   MetaNetX MNXR5042

139. Thymidine Transport in via Sodium Symport (THMDt4)
   Sodium [extracellular space] + Thymidine [extracellular space] => Sodium [cytosol] + Thymidine [cytosol]
   Genes: ERR2221122.contigs.RAST.CDS.1644
   MetaNetX MNXR104819

140. thiamine transport via ABC system (THMabc)
   ATP [cytosol] + H2O [cytosol] + Thiamin [extracellular space] => ADP [cytosol] + H+ [cytosol] + phosphate [cytosol] + Thiamin [cytosol]
   Genes: ERR2221122.contigs.RAST.CDS.727 and ERR2221122.contigs.RAST.CDS.726 and unknown gene
   MetaNetX MNXR5051

141. trehalose transport via PEP:Pyr PTS (TREpts), EC 2.7.1.69
   Phosphoenolpyruvate [cytosol] + Trehalose [extracellular space] => Pyruvate [cytosol] + alpha,alpha-Trehalose 6-phosphate [cytosol]
   Genes: unknown gene and ERR2221122.contigs.RAST.CDS.2643 and ERR2221122.contigs.RAST.CDS.283 and ERR2221122.contigs.RAST.CDS.283
   MetaNetX MNXR5126

142. Tetradecanoate transport via proton symport (TTDCAt2)
   H+ [extracellular space] + tetradecanoate (n-C14:0) [extracellular space] => H+ [cytosol] + tetradecanoate (n-C14:0) [cytosol]
   MetaNetX MNXR5159

143. uracil transport in via proton symport (URAt2)
   H+ [extracellular space] + uracil [extracellular space] => H+ [cytosol] + uracil [cytosol]
   Genes: ERR2221122.contigs.RAST.CDS.2546

144. Urea Transport via Facilitate Diffusion (UREAt)
   Urea [extracellular space] <=> Urea [cytosol]
   Genes: ERR2221122.contigs.RAST.CDS.1606
   MetaNetX MNXR105156

145. Uridine Transport in via Proton Symport Reversible (URIt2r)
   H+ [extracellular space] + Uridine [extracellular space] <=> H+ [cytosol] + Uridine [cytosol]
   Genes: ERR2221122.contigs.RAST.CDS.973
   MetaNetX MNXR5310

146. Uridine Transport in via Sodium Symport (URIt4)
   Sodium [extracellular space] + Uridine [extracellular space] => Sodium [cytosol] + Uridine [cytosol]
   Genes: ERR2221122.contigs.RAST.CDS.1644
   MetaNetX MNXR105167

147. L-valine reversible transport via proton symport (VALt2r)
   H+ [extracellular space] + L-valine [extracellular space] <=> H+ [cytosol] + L-valine [cytosol]
   Genes: ERR2221122.contigs.RAST.CDS.2307 or ERR2221122.contigs.RAST.CDS.298
   MetaNetX MNXR5323

148. xanthine transport in via proton symport (XANt2)
   H+ [extracellular space] + Xanthine [extracellular space] => H+ [cytosol] + Xanthine [cytosol]
   Genes: ERR2221122.contigs.RAST.CDS.464

149. D-xylose transport via ABC system (XYLabc)
   ATP [cytosol] + H2O [cytosol] + aldehydo-D-xylose [extracellular space] => ADP [cytosol] + H+ [cytosol] + phosphate [cytosol] + aldehydo-D-xylose [cytosol]
   MetaNetX MNXR79874

150. D-Xylose Reversible Transport (XYLt)
   aldehydo-D-xylose [extracellular space] <=> aldehydo-D-xylose [cytosol]
   Genes: ERR2221122.contigs.RAST.CDS.1346 or (ERR2221122.contigs.RAST.CDS.1358 and unknown gene)
   MetaNetX MNXR105270

151. zinc transport via ABC system (ZNabc), EC 3.6.3.5
   ATP [cytosol] + H2O [cytosol] + Zinc [extracellular space] => ADP [cytosol] + H+ [cytosol] + phosphate [cytosol] + Zinc [cytosol]
   Genes: ERR2221122.contigs.RAST.CDS.788 and ERR2221122.contigs.RAST.CDS.247 and ERR2221122.contigs.RAST.CDS.248
   MetaNetX MNXR5385

152. Major Facilitator (Mfs) Tcdb:2.A.18.6.3 (r1144)
   L-glutamate [extracellular space] + Sodium [extracellular space] => L-glutamate [cytosol] + Sodium [cytosol]
   Genes: ERR2221122.contigs.RAST.CDS.164 or ERR2221122.contigs.RAST.CDS.1569

153. Y+Lat2 Utilized Transport (r1667)
   L-arginine [extracellular space] + Ornithine [cytosol] <=> L-arginine [cytosol] + Ornithine [extracellular space]
   Genes: ERR2221122.contigs.RAST.CDS.1245
   MetaNetX MNXR30738

154. Major Facilitator(MFS) TCDB:2.A.1.14.6 (r2137)
   Chloride [extracellular space] <=> Chloride [cytosol]
   MetaNetX MNXR1218

155. Copper transport via ABC system (Cuabc), EC 3.6.3.4
   ATP [cytosol] + Cu2+ [extracellular space] + H2O [cytosol] => ADP [cytosol] + Cu2+ [cytosol] + H+ [cytosol] + phosphate [cytosol]
   Genes: ERR2221122.contigs.RAST.CDS.872
   MetaNetX MNXR19990

156. Copper export via ATPase (Cut1), EC 3.6.3, 3.6.3.4
   ATP [cytosol] + Cu2+ [cytosol] + H2O [cytosol] => ADP [cytosol] + Cu2+ [extracellular space] + H+ [cytosol] + phosphate [cytosol]
   Genes: ERR2221122.contigs.RAST.CDS.872
   MetaNetX MNXR19990

157. potassium transport via uniport reversible (facilitated diffusion) (Kt1r)
   potassium [extracellular space] <=> potassium [cytosol]
   MetaNetX MNXR3189

158. potassium proton antiporter irreversible (Kt3)
   H+ [extracellular space] + potassium [cytosol] => H+ [cytosol] + potassium [extracellular space]
   Genes: ERR2221122.contigs.RAST.CDS.434 or ERR2221122.contigs.RAST.CDS.2639

159. ammonium transport out via K+ antiport (NH4t4)
   potassium [cytosol] + Ammonium [extracellular space] => potassium [extracellular space] + Ammonium [cytosol]
   Genes: ERR2221122.contigs.RAST.CDS.289
   MetaNetX MNXR83450

160. L-lysine reversible transport via proton symport (LYSt2r)
   H+ [extracellular space] + L-lysine [extracellular space] <=> H+ [cytosol] + L-lysine [cytosol]
   Genes: ERR2221122.contigs.RAST.CDS.2041
   MetaNetX MNXR3355

161. L-lysine transport out via proton antiport (cytoplasm to extracellular) (LYSt3)
   H+ [extracellular space] + L-lysine [cytosol] => H+ [cytosol] + L-lysine [extracellular space]
   Genes: ERR2221122.contigs.RAST.CDS.1201

162. magnesium transport via ABC system (MG2abc), EC 3.6.3.2
   ATP [cytosol] + H2O [cytosol] + magnesium [extracellular space] => ADP [cytosol] + H+ [cytosol] + magnesium [cytosol] + phosphate [cytosol]
   MetaNetX MNXR3513

163. magnesium transport in/out via permease (no H+) (MGt5)
   magnesium [cytosol] <=> magnesium [extracellular space]
   Genes: ERR2221122.contigs.RAST.CDS.2155 or ERR2221122.contigs.RAST.CDS.1571
   MetaNetX MNXR3516

164. D-ribose transport out via ABC system (RIBABCte)
   ATP [cytosol] + H2O [cytosol] + D-ribose [cytosol] => ADP [cytosol] + H+ [cytosol] + phosphate [cytosol] + D-ribose [extracellular space]
   Genes: ERR2221122.contigs.RAST.CDS.2361 and ERR2221122.contigs.RAST.CDS.2358 and ERR2221122.contigs.RAST.CDS.2360 and ERR2221122.contigs.RAST.CDS.2359
   MetaNetX MNXR69860

165. D-ribose transport via ABC system (RIBabc), EC 3.6.3.17
   ATP [cytosol] + H2O [cytosol] + D-ribose [extracellular space] => ADP [cytosol] + H+ [cytosol] + phosphate [cytosol] + D-ribose [cytosol]
   Genes: ERR2221122.contigs.RAST.CDS.2361 and ERR2221122.contigs.RAST.CDS.2358 and ERR2221122.contigs.RAST.CDS.2359 and ERR2221122.contigs.RAST.CDS.2360
   MetaNetX MNXR69860